One subsystem of EMBL GEMs Halomonas utahensis P halo, a genome-scale metabolic model of Halomonas utahensis P halo: 7 reactions and 1 gene.
The model file names no subsystems; reactions are grouped by the subsystem or pathway that their identifiers have in BiGG, VMH, KEGG or MetaCyc, so a group may be only a fragment of its pathway.

reaction | equation | compartment | EC | gene rule | PMID
4-hydroxybenzoate--coenzyme A ligase | 4-Hydroxybenzoate + ATP + CoA -> AMP + Diphosphate + 4 hydroxybenoyl CoA | cytosol | 6.2.1.27 | - | -
Succinyl:4-hydroxybenzoate CoA transferase | 4-Hydroxybenzoate + Succinyl-CoA <-> Succinate + 4 hydroxybenoyl CoA | cytosol | - | WP_077529044.1 | -
Succinyl:benzoate CoA transferase | 4 H+ + Succinyl-CoA + Benzoate <-> Succinate + Benzoyl-CoA | cytosol | - | WP_077529044.1 | -
Benzoylsuccinyl-CoA thiolase | CoA + 4 H+ + O-Succinylbenzoyl-CoA <-> Succinyl-CoA + Benzoyl-CoA | cytosol | - | - | -
Benzyl alcohol dehydrogenase | NAD+ + Benzyl alcohol <-> H+ + NADH + Benzaldehyde | cytosol | 1.1.1.90 | - | -
Benzaldehyde dehydrogenase | H2O + NAD+ + Benzaldehyde -> 2 H+ + NADH + Benzoate | cytosol | 1.2.1.29 | - | -
Benzoate CoA ligase | ATP + CoA + 4 H+ + Benzoate -> AMP + Diphosphate + Benzoyl-CoA | cytosol | 6.2.1.25 | - | -

Subsystem: Aromatic Compound degradation